Organism: Enterobacter cloacae subsp. cloacae ATCC 13047. Proteins placed by automatic annotation (unreviewed entries).

Sub-pathway: carbamoyl phosphate from L-arginine
Step 1 of 2: arginine deiminase (EC 3.5.3.6). Genes: arcA (ECL_00671, A0A0H3CG20), arcA (ECL_04465, A0A0H3CPW5)
  L-arginine + H2O = L-citrulline + NH4(+) [RHEA:19597]

Pathway: L-arginine degradation via ADI pathway (amino-acid degradation) in Enterobacter cloacae subsp. cloacae ATCC 13047.
